GMP biosynthesis in Vibrio caribbeanicus ATCC BAA-2122

Class: Purine metabolism. Proteins placed by automatic annotation (unreviewed entries).

Sub-pathway: GMP from XMP (L-Gln route)
Step 1 of 1: GMP synthase (glutamine-hydrolyzing) (EC 6.3.5.2). Genes: guaA (VIBC2010_11081, E3BN02)
  XMP + L-glutamine + ATP + H2O = GMP + L-glutamate + AMP + diphosphate + 2 H(+) [RHEA:11680]
